Organism: Paenibacillus sabinae T27. Proteins placed by automatic annotation (unreviewed entries).

Sub-pathway: S-adenosyl-L-methionine from L-methionine
Step 1 of 1: methionine adenosyltransferase (EC 2.5.1.6). Genes: metK (PSAB_22375, X4ZQG7), metK (PSAB_10045, X4ZZ47), metK (PSAB_21060, X5A482)
  L-methionine + ATP + H2O = S-adenosyl-L-methionine + phosphate + diphosphate [RHEA:21080]

Pathway: S-adenosyl-L-methionine biosynthesis (amino-acid biosynthesis) in Paenibacillus sabinae T27.
